Vitamin B6 metabolism in Gemmiger formicilis ERR2221191
Subsystem of AGORA2 Gemmiger formicilis ERR2221191, a genome-scale metabolic model of Gemmiger formicilis ERR2221191, version 2.01. It holds 7 reactions and 5 genes.
Reactions are grouped by the subsystem they have in other AGORA2 strains.

- D-Erythrose 4-phosphate + Water + Nicotinamide adenine dinucleotide <-> 4-Phospho-D-erythronate + 2 proton + Nicotinamide adenine dinucleotide - reduced in the cytoplasm. Erythrose 4-phosphate dehydrogenase (EC 1.2.1.72), encoded by ERR2221191.contigs.RAST.CDS.2387. MetaNetX MNXR1822.
- Glyceraldehyde 3-phosphate + L-glutamine + D-ribulose 5-phosphate(2-) -> L-glutamate + 3 Water + proton + hydrogenphosphate + Pyridoxal 5-phosphate in the cytoplasm. Pyridoxine biosynthesis glutamine amidotransferase (EC 2.4.2.-), no gene assigned. MetaNetX MNXR79873.
- L-glutamate + 2-Oxo-3-hydroxy-4-phosphobutanoate <-> 2-Oxoglutarate + O-Phospho-4-hydroxy-L-threonine in the cytoplasm. O-Phospho-4-hydroxy-L-threonine:2-oxoglutarate aminotransferase (EC 2.6.1.52), encoded by ERR2221191.contigs.RAST.CDS.1336. MetaNetX MNXR32039.
- Water + O-Phospho-4-hydroxy-L-threonine -> 4-Hydroxy-L-threonine + hydrogenphosphate in the cytoplasm. 4-Hydroxy-L-threonine synthase (EC 4.2.3.1), encoded by ERR2221191.contigs.RAST.CDS.1959. MetaNetX MNXR239.
- ATP + Pyridoxamine -> ADP + proton + Pyridoxamine 5-phosphate in the cytoplasm. Pyridoxamine Kinase (EC 2.7.1.35), encoded by ERR2221191.contigs.RAST.CDS.1332 or ERR2221191.contigs.RAST.CDS.460. Rhea 25107; KEGG R02493; MetaNetX MNXR103357.
- ATP + Pyridoxal -> ADP + proton + Pyridoxal 5-phosphate in the cytoplasm. Pyridoxal Kinase (EC 2.7.1.35), encoded by ERR2221191.contigs.RAST.CDS.1332 or ERR2221191.contigs.RAST.CDS.460. Rhea 10227; KEGG R00174; MetaNetX MNXR103361.
- ATP + Pyridoxine -> ADP + proton + Pyridoxine 5-phosphate in the cytoplasm. Pyridoxine Kinase (EC 2.7.1.35), encoded by ERR2221191.contigs.RAST.CDS.1332 or ERR2221191.contigs.RAST.CDS.460. Rhea 25111; KEGG R01909; MetaNetX MNXR103362.